# beta-Lactam resistance - Chitinophaga sancti
KEGG pathway csac01501
Organism: Chitinophaga sancti (Prokaryotes > Bacteria > Bacteroidota > Chitinophaga)
Genes are placed on KEGG's reference pathway by orthology. The organism may not use every step.
Class: Human Diseases > Drug resistance: antimicrobial

## Interactions and regulation (reference wiring, genes placed by orthology)
* SIO70_05805 [oxa] inhibits beta-Lactam antibiotics.
* beta-Lactam antibiotics inhibits SIO70_29480 [mrcA], mrdA, SIO70_31730 [ftsI] and the complex of SIO70_03310 [acrB] group (SIO70_03310 [acrB], SIO70_04455 [acrB], SIO70_08100 [acrB], SIO70_10225 [acrB], SIO70_11205 [acrB], SIO70_11930 [acrB], SIO70_13710 [acrB], SIO70_18110 [acrB], SIO70_18525 [acrB], SIO70_19535 [acrB], SIO70_20615 [acrB], SIO70_20770 [acrB], SIO70_23515 [acrB], SIO70_23945 [acrB], SIO70_24120 [acrB], SIO70_26690 [acrB], SIO70_27090 [acrB], SIO70_28120 [acrB]) + SIO70_03305 [acrA] group (SIO70_03305 [acrA], SIO70_04460 [acrA], SIO70_08095 [acrA], SIO70_10230 [acrA], SIO70_11200 [acrA], SIO70_11925 [acrA], SIO70_13705 [acrA], SIO70_18115 [acrA], SIO70_18520 [acrA], SIO70_19530 [acrA], SIO70_20620 [acrA], SIO70_20775 [acrA], SIO70_23510 [acrA], SIO70_23940 [acrA], SIO70_24125 [acrA], SIO70_26695 [acrA], SIO70_27085 [acrA], SIO70_28115 [acrA]) + SIO70_03315 [tolC] group (SIO70_03315 [tolC], SIO70_04215 [tolC], SIO70_04465 [tolC], SIO70_06055 [tolC], SIO70_07060 [tolC], SIO70_08090 [tolC], SIO70_10245 [tolC], SIO70_11195 [tolC], SIO70_13715 [tolC], SIO70_18030 [tolC], SIO70_18530 [tolC], SIO70_19425 [tolC], SIO70_19525 [tolC], SIO70_19735 [tolC], SIO70_20625 [tolC], SIO70_20765 [tolC], SIO70_23935 [tolC], SIO70_25675 [tolC], SIO70_26980 [tolC], SIO70_27080 [tolC], SIO70_28125 [tolC], SIO70_10220 [oprM], SIO70_11935 [oprM], SIO70_24115 [oprM], SIO70_26685 [oprM]).
* beta-Lactam antibiotics activates SIO70_10590 [blaR1]/SIO70_27315 [blaR1]/SIO70_29025 [blaR1].
* SIO70_10590 [blaR1]/SIO70_27315 [blaR1]/SIO70_29025 [blaR1] inhibits SIO70_10585 [blaI] group (SIO70_10585 [blaI], SIO70_25275 [blaI], SIO70_27310 [blaI], SIO70_29020 [blaI]).
* SIO70_10585 [blaI] group represses expression of bla.
* bla inhibits beta-Lactam antibiotics.

## Genes
* SIO70_10590: M56 family metallopeptidase [K02172]
* SIO70_27315: M56 family metallopeptidase [K02172]
* SIO70_29025: M56 family metallopeptidase [K02172]
* SIO70_10585: BlaI/MecI/CopY family transcriptional regulator [K02171]
* SIO70_25275: BlaI/MecI/CopY family transcriptional regulator [K02171]
* SIO70_27310: BlaI/MecI/CopY family transcriptional regulator [K02171]
* SIO70_29020: BlaI/MecI/CopY family transcriptional regulator [K02171]
* bla (SIO70_32905): class A beta-lactamase [K17836; EC 3.5.2.6]
* SIO70_03305: efflux RND transporter periplasmic adaptor subunit [K03585]
* SIO70_04460: efflux RND transporter periplasmic adaptor subunit [K03585]
* SIO70_08095: efflux RND transporter periplasmic adaptor subunit [K03585]
* SIO70_10230: efflux RND transporter periplasmic adaptor subunit [K03585]
* SIO70_11200: efflux RND transporter periplasmic adaptor subunit [K03585]
* SIO70_11925: efflux RND transporter periplasmic adaptor subunit [K03585]
* SIO70_13705: efflux RND transporter periplasmic adaptor subunit [K03585]
* SIO70_18115: efflux RND transporter periplasmic adaptor subunit [K03585]
* SIO70_18520: efflux RND transporter periplasmic adaptor subunit [K03585]
* SIO70_19530: efflux RND transporter periplasmic adaptor subunit [K03585]
* SIO70_20620: efflux RND transporter periplasmic adaptor subunit [K03585]
* SIO70_20775: efflux RND transporter periplasmic adaptor subunit [K03585]
* SIO70_23510: efflux RND transporter periplasmic adaptor subunit [K03585]
* SIO70_23940: efflux RND transporter periplasmic adaptor subunit [K03585]
* SIO70_24125: efflux RND transporter periplasmic adaptor subunit [K03585]
* SIO70_26695: efflux RND transporter periplasmic adaptor subunit [K03585]
* SIO70_27085: efflux RND transporter periplasmic adaptor subunit [K03585]
* SIO70_28115: efflux RND transporter periplasmic adaptor subunit [K03585]
* SIO70_03310: efflux RND transporter permease subunit [K18138]
* SIO70_04455: efflux RND transporter permease subunit [K18138]
* SIO70_08100: efflux RND transporter permease subunit [K18138]
* SIO70_10225: efflux RND transporter permease subunit [K18138]
* SIO70_11205: multidrug efflux RND transporter permease subunit [K18138]
* SIO70_11930: efflux RND transporter permease subunit [K18138]
* SIO70_13710: efflux RND transporter permease subunit [K18138]
* SIO70_18110: efflux RND transporter permease subunit [K18138]
* SIO70_18525: efflux RND transporter permease subunit [K18138]
* SIO70_19535: efflux RND transporter permease subunit [K18138]
* SIO70_20615: efflux RND transporter permease subunit [K18138]
* SIO70_20770: efflux RND transporter permease subunit [K18138]
* SIO70_23515: efflux RND transporter permease subunit [K18138]
* SIO70_23945: efflux RND transporter permease subunit [K18138]
* SIO70_24120: efflux RND transporter permease subunit [K18138]
* SIO70_26690: efflux RND transporter permease subunit [K18138]
* SIO70_27090: efflux RND transporter permease subunit [K18138]
* SIO70_28120: efflux RND transporter permease subunit [K18138]
* SIO70_10220: efflux transporter outer membrane subunit [K18139]
* SIO70_11935: TolC family protein [K18139]
* SIO70_24115: efflux transporter outer membrane subunit [K18139]
* SIO70_26685: efflux transporter outer membrane subunit [K18139]
* SIO70_03315: TolC family protein [K12340]
* SIO70_04215: TolC family protein [K12340]
* SIO70_04465: TolC family protein [K12340]
* SIO70_06055: TolC family protein [K12340]
* SIO70_07060: TolC family protein [K12340]
* SIO70_08090: TolC family protein [K12340]
* SIO70_10245: TolC family protein [K12340]
* SIO70_11195: TolC family protein [K12340]
* SIO70_13715: TolC family protein [K12340]
* SIO70_18030: TolC family protein [K12340]
* SIO70_18530: TolC family protein [K12340]
* SIO70_19425: TolC family protein [K12340]
* SIO70_19525: TolC family protein [K12340]
* SIO70_19735: TolC family protein [K12340]
* SIO70_20625: TolC family protein [K12340]
* SIO70_20765: TolC family protein [K12340]
* SIO70_23935: TolC family protein [K12340]
* SIO70_25675: TolC family protein [K12340]
* SIO70_26980: TolC family protein [K12340]
* SIO70_27080: TolC family protein [K12340]
* SIO70_28125: TolC family protein [K12340]
* SIO70_29480: transglycosylase domain-containing protein [K05366; EC 2.4.99.28, 3.4.16.4]
* mrdA (SIO70_02580): penicillin-binding protein 2 [K05515; EC 3.4.16.4]
* mrdA (SIO70_15250): penicillin-binding protein 2 [K05515; EC 3.4.16.4]
* SIO70_31730: penicillin-binding protein [K03587; EC 3.4.16.4]
* bla (SIO70_20285): subclass B1 metallo-beta-lactamase [K17837; EC 3.5.2.6]
* bla (SIO70_26200): subclass B3 metallo-beta-lactamase [K17837; EC 3.5.2.6]
* SIO70_05805: penicillin-binding transpeptidase domain-containing protein [K17838; EC 3.5.2.6]

## Modules complete in this genome
* beta-Lactam resistance, Bla system (M00627)
